Organism: Streptococcus troglodytae. Proteins placed by automatic annotation (unreviewed entries).

Other members. Genes: SRT_01740 (A0A1L7LGV7)

Pathway: isopentenyl diphosphate biosynthesis via mevalonate pathway (isoprenoid biosynthesis) in Streptococcus troglodytae.
